Pathway: Fatty acid degradation - Halomonas beimenensis
KEGG pathway hbe00071
Organism: Halomonas beimenensis (Prokaryotes > Bacteria > other Gammaproteobacteria > Halomonas)
Projected from a reference pathway through KEGG orthologs, so not all of it need apply to this organism.
Class: Metabolism > Lipid metabolism

beta-Oxidation (module M00087, complete in this genome):
1) Palmitoyl-CoA => trans-Hexadec-2-enoyl-CoA. Palmitoyl-CoA + FAD <=> trans-Hexadec-2-enoyl-CoA + FADH2 (R01279, EC 1.3.99.-). Catalysed by acyl-CoA dehydrogenase: fadE (BEI_1082).
2) trans-Hexadec-2-enoyl-CoA <=> (S)-3-Hydroxyhexadecanoyl-CoA. (S)-3-Hydroxyhexadecanoyl-CoA <=> trans-Hexadec-2-enoyl-CoA + H2O (R04738, EC 4.2.1.17). Catalysed by 3-hydroxyacyl-CoA dehydrogenase / enoyl-CoA hydratase / 3-hydroxybutyryl-CoA epimerase / enoyl-CoA isomerase: fadB (BEI_0923).
3) (S)-3-Hydroxyhexadecanoyl-CoA <=> 3-Oxopalmitoyl-CoA. (S)-3-Hydroxyhexadecanoyl-CoA + NAD+ <=> 3-Oxopalmitoyl-CoA + NADH + H+ (R04737, EC 1.1.1.35). Catalysed by 3-hydroxyacyl-CoA dehydrogenase / enoyl-CoA hydratase / 3-hydroxybutyryl-CoA epimerase / enoyl-CoA isomerase: fadB.
4) 3-Oxopalmitoyl-CoA <=> Tetradecanoyl-CoA + Acetyl-CoA. Tetradecanoyl-CoA + Acetyl-CoA <=> CoA + 3-Oxopalmitoyl-CoA (R03991, EC 2.3.1.16). Catalysed by acetyl-CoA acyltransferase: fadA (BEI_0924), BEI_2299.
5) Tetradecanoyl-CoA => trans-Tetradec-2-enoyl-CoA. Tetradecanoyl-CoA + FAD <=> trans-Tetradec-2-enoyl-CoA + FADH2 (R03990, EC 1.3.99.-). Catalysed by acyl-CoA dehydrogenase: fadE.
6) trans-Tetradec-2-enoyl-CoA <=> (S)-3-Hydroxytetradecanoyl-CoA. (S)-3-Hydroxytetradecanoyl-CoA <=> trans-Tetradec-2-enoyl-CoA + H2O (R04740, EC 4.2.1.17). Catalysed by 3-hydroxyacyl-CoA dehydrogenase / enoyl-CoA hydratase / 3-hydroxybutyryl-CoA epimerase / enoyl-CoA isomerase: fadB.
7) (S)-3-Hydroxytetradecanoyl-CoA <=> 3-Oxotetradecanoyl-CoA. (S)-3-Hydroxytetradecanoyl-CoA + NAD+ <=> 3-Oxotetradecanoyl-CoA + NADH (R04739, EC 1.1.1.35). Catalysed by 3-hydroxyacyl-CoA dehydrogenase / enoyl-CoA hydratase / 3-hydroxybutyryl-CoA epimerase / enoyl-CoA isomerase: fadB.
8) 3-Oxotetradecanoyl-CoA <=> Lauroyl-CoA + Acetyl-CoA. Lauroyl-CoA + Acetyl-CoA <=> CoA + 3-Oxotetradecanoyl-CoA (R03858, EC 2.3.1.16). Catalysed by acetyl-CoA acyltransferase: fadA, BEI_2299.
9) Lauroyl-CoA => 2-trans-Dodecenoyl-CoA. Lauroyl-CoA + FAD <=> 2-trans-Dodecenoyl-CoA + FADH2 (R03857, EC 1.3.99.-). Catalysed by acyl-CoA dehydrogenase: fadE.
10) 2-trans-Dodecenoyl-CoA <=> (S)-3-Hydroxydodecanoyl-CoA. (S)-3-Hydroxydodecanoyl-CoA <=> 2-trans-Dodecenoyl-CoA + H2O (R04170, EC 4.2.1.17). Catalysed by 3-hydroxyacyl-CoA dehydrogenase / enoyl-CoA hydratase / 3-hydroxybutyryl-CoA epimerase / enoyl-CoA isomerase: fadB.
11) (S)-3-Hydroxydodecanoyl-CoA <=> 3-Oxododecanoyl-CoA. (S)-3-Hydroxydodecanoyl-CoA + NAD+ <=> 3-Oxododecanoyl-CoA + NADH + H+ (R04741, EC 1.1.1.35). Catalysed by 3-hydroxyacyl-CoA dehydrogenase / enoyl-CoA hydratase / 3-hydroxybutyryl-CoA epimerase / enoyl-CoA isomerase: fadB.
12) 3-Oxododecanoyl-CoA <=> Decanoyl-CoA + Acetyl-CoA. Decanoyl-CoA + Acetyl-CoA <=> CoA + 3-Oxododecanoyl-CoA (R04742, EC 2.3.1.16). Catalysed by acetyl-CoA acyltransferase: fadA, BEI_2299.
13) Decanoyl-CoA => trans-Dec-2-enoyl-CoA. Decanoyl-CoA + FAD <=> trans-Dec-2-enoyl-CoA + FADH2 (R04754, EC 1.3.99.-). Catalysed by acyl-CoA dehydrogenase: fadE.
14) trans-Dec-2-enoyl-CoA <=> (S)-Hydroxydecanoyl-CoA. (S)-Hydroxydecanoyl-CoA <=> trans-Dec-2-enoyl-CoA + H2O (R04744, EC 4.2.1.17). Catalysed by 3-hydroxyacyl-CoA dehydrogenase / enoyl-CoA hydratase / 3-hydroxybutyryl-CoA epimerase / enoyl-CoA isomerase: fadB.
15) (S)-Hydroxydecanoyl-CoA <=> 3-Oxodecanoyl-CoA. Reaction R04743. No gene is listed for this step.
16) 3-Oxodecanoyl-CoA <=> Octanoyl-CoA + Acetyl-CoA. Octanoyl-CoA + Acetyl-CoA <=> CoA + 3-Oxodecanoyl-CoA (R03778, EC 2.3.1.16). Catalysed by acetyl-CoA acyltransferase: fadA, BEI_2299.
17) Octanoyl-CoA => trans-Oct-2-enoyl-CoA. Octanoyl-CoA + FAD <=> trans-Oct-2-enoyl-CoA + FADH2 (R03777, EC 1.3.99.-). Catalysed by acyl-CoA dehydrogenase: fadE.
18) trans-Oct-2-enoyl-CoA <=> (S)-3-Hydroxyoctanoyl-CoA. (S)-3-Hydroxyoctanoyl-CoA <=> trans-Oct-2-enoyl-CoA + H2O (R04746, EC 4.2.1.17). Catalysed by 3-hydroxyacyl-CoA dehydrogenase / enoyl-CoA hydratase / 3-hydroxybutyryl-CoA epimerase / enoyl-CoA isomerase: fadB.
19) (S)-3-Hydroxyoctanoyl-CoA <=> 3-Oxooctanoyl-CoA. (S)-3-Hydroxyoctanoyl-CoA + NAD+ <=> 3-Oxooctanoyl-CoA + NADH + H+ (R04745, EC 1.1.1.35). Catalysed by 3-hydroxyacyl-CoA dehydrogenase / enoyl-CoA hydratase / 3-hydroxybutyryl-CoA epimerase / enoyl-CoA isomerase: fadB.
20) 3-Oxooctanoyl-CoA <=> Hexanoyl-CoA + Acetyl-CoA. Hexanoyl-CoA + Acetyl-CoA <=> CoA + 3-Oxooctanoyl-CoA (R04747, EC 2.3.1.16). Catalysed by acetyl-CoA acyltransferase: fadA, BEI_2299.
21) Hexanoyl-CoA => trans-Hex-2-enoyl-CoA. Hexanoyl-CoA + FAD <=> trans-Hex-2-enoyl-CoA + FADH2 (R04751, EC 1.3.99.-). Catalysed by acyl-CoA dehydrogenase: fadE.
22) trans-Hex-2-enoyl-CoA <=> (S)-Hydroxyhexanoyl-CoA. (S)-Hydroxyhexanoyl-CoA <=> trans-Hex-2-enoyl-CoA + H2O (R04749, EC 4.2.1.17). Catalysed by 3-hydroxyacyl-CoA dehydrogenase / enoyl-CoA hydratase / 3-hydroxybutyryl-CoA epimerase / enoyl-CoA isomerase: fadB.
23) (S)-Hydroxyhexanoyl-CoA <=> 3-Oxohexanoyl-CoA. (S)-Hydroxyhexanoyl-CoA + NAD+ <=> 3-Oxohexanoyl-CoA + NADH + H+ (R04748, EC 1.1.1.35). Catalysed by 3-hydroxyacyl-CoA dehydrogenase / enoyl-CoA hydratase / 3-hydroxybutyryl-CoA epimerase / enoyl-CoA isomerase: fadB.
24) 3-Oxohexanoyl-CoA <=> Butanoyl-CoA + Acetyl-CoA. Acetyl-CoA + Butanoyl-CoA <=> CoA + 3-Oxohexanoyl-CoA (R01177, EC 2.3.1.16, 2.3.1.9). Catalysed by acetyl-CoA C-acetyltransferase: BEI_0190, BEI_2253, BEI_2281; acetyl-CoA acyltransferase: fadA, BEI_2299.
25) Butanoyl-CoA => Crotonoyl-CoA. Butanoyl-CoA + FAD <=> FADH2 + Crotonoyl-CoA (R01175, EC 1.3.99.-). Catalysed by acyl-CoA dehydrogenase: fadE.
26) Crotonoyl-CoA <=> (S)-3-Hydroxybutanoyl-CoA. (S)-3-Hydroxybutanoyl-CoA <=> Crotonoyl-CoA + H2O (R03026, EC 4.2.1.17). Catalysed by 3-hydroxyacyl-CoA dehydrogenase / enoyl-CoA hydratase / 3-hydroxybutyryl-CoA epimerase / enoyl-CoA isomerase: fadB.
27) (S)-3-Hydroxybutanoyl-CoA <=> Acetoacetyl-CoA. (S)-3-Hydroxybutanoyl-CoA + NAD+ <=> Acetoacetyl-CoA + NADH + H+ (R01975, EC 1.1.1.35). Catalysed by 3-hydroxyacyl-CoA dehydrogenase / enoyl-CoA hydratase / 3-hydroxybutyryl-CoA epimerase / enoyl-CoA isomerase: fadB.
28) Acetoacetyl-CoA <=> Acetyl-CoA. 2 Acetyl-CoA <=> CoA + Acetoacetyl-CoA (R00238, EC 2.3.1.16, 2.3.1.9). Catalysed by acetyl-CoA C-acetyltransferase: BEI_0190, BEI_2253, BEI_2281; acetyl-CoA acyltransferase: fadA, BEI_2299.

Further reactions:
Hexadecanoic acid <=> Palmitoyl-CoA. ATP + Hexadecanoic acid + CoA <=> AMP + Palmitoyl-CoA + Diphosphate (R01280, EC 6.2.1.3). Catalysed by long-chain-fatty-acid---CoA ligase: BEI_2274.
(S)-3-Hydroxybutanoyl-CoA <=> (R)-3-Hydroxybutanoyl-CoA (R03276, EC 5.1.2.3). Catalysed by 3-hydroxyacyl-CoA dehydrogenase / enoyl-CoA hydratase / 3-hydroxybutyryl-CoA epimerase / enoyl-CoA isomerase: fadB.
Glutaryl-CoA => Crotonoyl-CoA. Glutaryl-CoA + FAD <=> FADH2 + Crotonoyl-CoA + CO2 (R02487, EC 1.3.8.6). Catalysed by glutaryl-CoA dehydrogenase: BEI_2012.
cis,cis-3,6-Dodecadienoyl-CoA <=> trans,cis-Lauro-2,6-dienoyl-CoA (R04756, EC 5.3.3.8). Catalysed by 3-hydroxyacyl-CoA dehydrogenase / enoyl-CoA hydratase / 3-hydroxybutyryl-CoA epimerase / enoyl-CoA isomerase: fadB.
Primary alcohol <=> Aldehyde. Primary alcohol + NAD+ <=> Aldehyde + NADH + H+ (R00623, EC 1.1.1.1). Catalysed by S-(hydroxymethyl)glutathione dehydrogenase / alcohol dehydrogenase: frmA (BEI_0781); alcohol dehydrogenase, propanol-preferring: adhP1 (BEI_1054), adhP2 (BEI_2988).
Aldehyde <=> Fatty acid. Aldehyde + NAD+ + H2O <=> Fatty acid + NADH + H+ (R00631, EC 1.2.1.3). Catalysed by aldehyde dehydrogenase (NAD+): BEI_1544.
Oxidized rubredoxin => Reduced rubredoxin. 2 Reduced rubredoxin + NAD+ + H+ <=> 2 Oxidized rubredoxin + NADH (R02000, EC 1.18.1.1, 1.18.1.3). Catalysed by 3-phenylpropionate/trans-cinnamate dioxygenase ferredoxin reductase component: hcaD (BEI_0073); rubredoxin---NAD+ reductase: BEI_1545, BEI_3745.

Modules complete in this genome:
beta-Oxidation, acyl-CoA synthesis (M00086)
beta-Oxidation (M00087)
